# Pancreatic cancer - Bos indicus (zebu cattle)
KEGG pathway biu05212
Organism: Bos indicus (zebu cattle) (Eukaryotes > Animals > Mammals > Artiodactyla)
Genes are placed on KEGG's reference pathway by orthology. The organism may not use every step.
Class: Human Diseases > Cancer: specific types

Infiltrating ductal adenocarcinoma is the most common malignancy of the pancreas. When most investigators use the term 'pancreatic cancer' they are referring to pancreatic ductal adenocarcinoma (PDA). Normal duct epithelium progresses to infiltrating cancer through a series of histologically defined precursors (PanINs). The overexpression of HER-2/neu and activating point mutations in the K-ras gene occur early, inactivation of the p16 gene at an intermediate stage, and the inactivation of p53, SMAD4, and BRCA2 occur relatively late. Activated K-ras engages multiple effector pathways. Although EGF receptors are conventionally regarded as upstream activators of RAS proteins, they can also act as RAS signal transducers via RAS-induced autocrine activation of the EGFR family ligands. Moreover, PDA shows extensive genomic instability and aneuploidy. Telomere attrition and mutations in p53 and BRCA2 are likely to contribute to these phenotypes. Inactivation of the SMAD4 tumour suppressor gene leads to loss of the inhibitory influence of the transforming growth factor-beta signalling pathway.

[Interactions and regulation (reference wiring, genes placed by orthology)]
* KRAS activates PIK3CA group (PIK3CA, PIK3CB, PIK3CD, PIK3R3, PIK3R2, PIK3R1), BRAF/RAF1/ARAF and RALGDS.
* BRAF/RAF1/ARAF activates MAP2K1 by phosphorylation.
* MAP2K1 activates MAPK1/MAPK3 and MAPK8/MAPK10/MAPK9 by phosphorylation.
* RALGDS activates RALA/RALB.
* RALA/RALB activates RALBP1 and PLD1/PLD2.
* PLD1/PLD2 activates Phosphatidate.
* RALBP1 inhibits RAC1 group (RAC1, CDC42, RAC2, RAC3).
* Phosphatidylinositol-3,4,5-trisphosphate activates PIK3CA group, ARHGEF6 and AKT3/AKT2.
* ARHGEF6 activates RAC1/RAC2/RAC3.
* RAC1/RAC2/RAC3 activates NFKB1/RELA.
* AKT3/AKT2 activates CHUK/IKBKB by phosphorylation.
* AKT3/AKT2 inhibits BAD and CASP9 by phosphorylation.
* BAD inhibits BCL2L1/109565507 [BCL2L1].
* CHUK/IKBKB activates NFKB1/RELA.
* TGFA activates EGFR.
* EGFR binds ERBB2.
* EGF activates EGFR.
* The complex of ERBB2 + EGFR activates JAK1.
* The complex of ERBB2 + EGFR acts indirectly on PIK3CA group.
* PIK3CA group activates Phosphatidylinositol-3,4,5-trisphosphate.
* AKT3/AKT2 activates BCL2L1/109565507 [BCL2L1].
* AKT3/AKT2 acts indirectly on NFKB1/RELA.
* AKT3/AKT2 activates MTOR by phosphorylation.
* MTOR activates RPS6KB2/RPS6KB1.
* NFKB1/RELA induces expression of VEGFA.
* JAK1 activates STAT3 and STAT1 by phosphorylation.
* STAT1 induces expression of VEGFA.
* STAT3 induces expression of VEGFA.
* 109562627 [CDKN2A] dissociates from CDK4/CDK6 (missing interaction).
* CDK4/CDK6 binds CCND1.
* TP53 has lost its interaction with CDKN1A, GADD45A/GADD45B/GADD45G, BAX, BAK1, DDB2 and POLK.
* The complex of CDK4/CDK6 + CCND1 phosphorylates RB1.
* RB1 dissociates from E2F1/E2F2/E2F3.
* TGFB1/TGFB2/TGFB3 activates the complex of TGFBR1 + TGFBR2.
* The complex of TGFBR1 + TGFBR2 activates SMAD3 by phosphorylation.
* SMAD3 binds SMAD4.
* TGFBR1 binds TGFBR2.
* BRCA2 binds RAD51.

[Genes]
* PIK3CA (109557823): LOW QUALITY PROTEIN: phosphatidylinositol 4,5-bisphosphate 3-kinase catalytic subunit alpha isoform [K00922; EC 2.7.1.153]
* PIK3CB (109559805): phosphatidylinositol 4,5-bisphosphate 3-kinase catalytic subunit beta isoform [K00922; EC 2.7.1.153]
* PIK3CD (109570415): phosphatidylinositol 4,5-bisphosphate 3-kinase catalytic subunit delta isoform [K00922; EC 2.7.1.153]
* PLD1 (109558091): phospholipase D1 isoform X1 [K01115; EC 3.1.4.4]
* PLD2 (109574235): phospholipase D2 [K01115; EC 3.1.4.4]
* CDK4 (109559308): cyclin-dependent kinase 4 [K02089; EC 2.7.11.22]
* CDK6 (109558203): cyclin-dependent kinase 6 isoform X1 [K02091; EC 2.7.11.22]
* BAD (109554386): bcl2-associated agonist of cell death [K02158]
* BAX (109571778): apoptosis regulator BAX [K02159]
* BAX (109571977): apoptosis regulator BAX [K02159]
* NFKB1 (109560296): LOW QUALITY PROTEIN: nuclear factor NF-kappa-B p105 subunit [K02580]
* PIK3R3 (109556345): phosphoinositide-3-kinase regulatory subunit alpha/beta/delta [K02649]
* PIK3R2 (109561418): phosphatidylinositol 3-kinase regulatory subunit beta [K02649]
* PIK3R1 (109574805): LOW QUALITY PROTEIN: phosphatidylinositol 3-kinase regulatory subunit alpha [K02649]
* POLK (109564642): DNA polymerase kappa isoform X1 [K03511; EC 2.7.7.7]
* EGF (109559983): LOW QUALITY PROTEIN: pro-epidermal growth factor [K04357]
* EGFR (109576048): epidermal growth factor receptor [K04361; EC 2.7.10.1]
* BRAF (109557698): serine/threonine-protein kinase B-raf isoform X1 [K04365; EC 2.7.11.1]
* RAF1 (109576053): LOW QUALITY PROTEIN: RAF proto-oncogene serine/threonine-protein kinase [K04366; EC 2.7.11.1]
* MAP2K1 (109564697): dual specificity mitogen-activated protein kinase kinase 1 isoform X1 [K04368; EC 2.7.12.2]
* MAPK1 (109570973): mitogen-activated protein kinase 1 [K04371; EC 2.7.11.24]
* MAPK3 (109578667): mitogen-activated protein kinase 3 [K04371; EC 2.7.11.24]
* TGFBR2 (109576148): TGF-beta receptor type-2 [K04388; EC 2.7.11.30]
* RAC1 (109578192): ras-related C3 botulinum toxin substrate 1 [K04392]
* CDC42 (109574100): cell division control protein 42 homolog [K04393]
* CASP9 (109570433): caspase-9 [K04399; EC 3.4.22.62]
* GADD45A (109556176): growth arrest and DNA damage-inducible protein GADD45 alpha [K04402]
* GADD45B (109561788): growth arrest and DNA damage-inducible protein GADD45 beta [K04402]
* GADD45G (109563283): growth arrest and DNA damage-inducible protein GADD45 gamma [K04402]
* MAPK8 (109553773): mitogen-activated protein kinase 8 isoform X1 [K04440; EC 2.7.11.24]
* MAPK10 (109560650): mitogen-activated protein kinase 10 isoform X1 [K04440; EC 2.7.11.24]
* MAPK9 (109561331): mitogen-activated protein kinase 9 isoform X1 [K04440; EC 2.7.11.24]
* TP53 (109574238): cellular tumor antigen p53 [K04451]
* AKT3 (109570286): RAC-gamma serine/threonine-protein kinase isoform X1 [K04456; EC 2.7.11.1]
* AKT2 (109572496): RAC-beta serine/threonine-protein kinase [K04456; EC 2.7.11.1]
* CHUK (109553086): inhibitor of nuclear factor kappa-B kinase subunit alpha isoform X1 [K04467; EC 2.7.11.10]
* RAD51 (109564943): DNA repair protein RAD51 homolog 1 [K04482]
* SMAD4 (109577834): mothers against decapentaplegic homolog 4 [K04501]
* CCND1 (109554439): G1/S-specific cyclin-D1 [K04503]
* 109565507: Bcl-2-like 1 (apoptosis regulator Bcl-X) [K04570]
* BCL2L1 (109567345): bcl-2-like protein 1 [K04570]
* TGFBR1 (109563078): TGF-beta receptor type-1 [K04674; EC 2.7.11.30]
* RPS6KB2 (109554358): ribosomal protein S6 kinase beta-2 [K04688; EC 2.7.11.1]
* RPS6KB1 (109573726): ribosomal protein S6 kinase beta-1 [K04688; EC 2.7.11.1]
* STAT3 (109573817): signal transducer and activator of transcription 3 isoform X1 [K04692]
* RELA (109554392): transcription factor p65 [K04735]
* ERBB2 (109573971): LOW QUALITY PROTEIN: receptor tyrosine-protein kinase erbB-2 [K05083; EC 2.7.10.1]
* VEGFA (109576576): LOW QUALITY PROTEIN: vascular endothelial growth factor A [K05448]
* ARHGEF6 (109555167): rho guanine nucleotide exchange factor 6 isoform X1 [K05729]
* RB1 (109566987): retinoblastoma-associated protein [K06618]
* E2F3 (109577245): transcription factor E2F3 [K06620]
* 109562627: cyclin-dependent kinase inhibitor 2A [K06621]
* CDKN1A (109577247): cyclin-dependent kinase inhibitor 1 isoform X1 [K06625]
* MTOR (109570401): serine/threonine-protein kinase mTOR [K07203; EC 2.7.11.1]
* IKBKB (109553353): inhibitor of nuclear factor kappa-B kinase subunit beta [K07209; EC 2.7.11.10]
* KRAS (109559581): GTPase KRas isoform X1 [K07827]
* RALA (109557564): ras-related protein Ral-A [K07834]
* RALB (109568603): ras-related protein Ral-B [K07835]
* RAC2 (109559531): ras-related C3 botulinum toxin substrate 2 [K07860]
* RAC3 (109574290): ras-related C3 botulinum toxin substrate 3 [K07861]
* RALGDS (109565671): ral guanine nucleotide dissociation stimulator [K08732]
* RALGDS (109565672): ral guanine nucleotide dissociation stimulator [K08732]
* RALBP1 (109577855): ralA-binding protein 1 [K08773]
* TGFA (109565956): protransforming growth factor alpha isoform X1 [K08774]
* BRCA2 (109566792): breast cancer type 2 susceptibility protein [K08775]
* ARAF (109555027): serine/threonine-protein kinase A-Raf isoform X1 [K08845; EC 2.7.11.1]
* E2F2 (109576116): transcription factor E2F2 [K09389]
* DDB2 (109569541): DNA damage-binding protein 2 isoform X1 [K10140]
* JAK1 (109556202): LOW QUALITY PROTEIN: tyrosine-protein kinase JAK1 [K11217; EC 2.7.10.2]
* STAT1 (109568771): signal transducer and activator of transcription 1-alpha/beta [K11220]
* TGFB1 (109572866): transforming growth factor beta-1 [K13375]
* TGFB2 (109570509): transforming growth factor beta-2 isoform X1 [K13376]
* TGFB3 (109565371): transforming growth factor beta-3 [K13377]
* BAK1 (109577301): bcl-2 homologous antagonist/killer [K14021]
* E2F1 (109567683): transcription factor E2F1 [K17454]
* SMAD3 (109564704): mothers against decapentaplegic homolog 3 [K23605]
